UDP-alpha-D-glucuronate biosynthesis in Kutzneria viridogrisea DSM 43870

Class: Nucleotide-sugar biosynthesis. Proteins placed by automatic annotation (unreviewed entries).

Sub-pathway: UDP-alpha-D-glucuronate from UDP-alpha-D-glucose
Step 1 of 1: UDP-glucose 6-dehydrogenase (EC 1.1.1.22). Genes: KALB_57 (W5W5E8)
  UDP-alpha-D-glucose + 2 NAD(+) + H2O = UDP-alpha-D-glucuronate + 2 NADH + 3 H(+) [RHEA:23596]
